# Mapk9
Organism: Rattus norvegicus (translated from human by orthology)
Modification: phosphorylation
Protein name: Mitogen-activated protein kinase 9

Substrates and sites (the sources may list a subunit or partner of the modifying enzyme):
- Atf2: Thr51 [SIGNOR; PMID 20068231, 7737130]; Thr53 [SIGNOR; PMID 20068231, 7737130]
- Atn1: Ser732 [SIGNOR; PMID 12812981]
- Bcl2l11: Ser55 [SIGNOR; PMID 12818176]; Ser65 [SIGNOR; PMID 18174237]; Ser73 [SIGNOR; PMID 12818176]
- Bid: Thr59 [SIGNOR; PMID 25077544]
- Ctnnb1: Ser191 [SIGNOR; PMID 18423204]; Ser605 [SIGNOR; PMID 18423204]
- Elk1: Ser388 [SIGNOR; PMID 8846788]
- Gorasp1: Ser277 [PhosphoSite]
- Hes1: Ser263 [PhosphoSite]
- Irs1: Ser302 [SIGNOR; PMID 14579029]; Ser310 [SIGNOR; PMID 9335553]; Tyr608 [SIGNOR; PMID 14579029]; Tyr628 [SIGNOR; PMID 14579029]
- Jun: Ser63 [SIGNOR; PMID 12040039, 19118012]; Ser73 [SIGNOR; PMID 12040039]
- Mapk8ip1: Thr103 [SIGNOR; PMID 12756254]
- Mfn2: Ser27 [SIGNOR; PMID 22748923]
- Myc: Ser62 [SIGNOR; PMID 10551811]; Ser71 [SIGNOR; PMID 10551811]
- Nr3c1: Ser246 [PhosphoSite]
- Ppm1j: Ser92 [SIGNOR; PMID 18553930]
- Rxra: Ser265 [SIGNOR; PMID 16551633]
- Sh3bp5: Ser353 [PhosphoSite, SIGNOR; PMID 15158451]
- Stat3: Ser727 [SIGNOR; PMID 18691976]
- Stmn1: Ser38 [SIGNOR; PMID 20630875]
- Tob1: Ser152 [SIGNOR; PMID 12151396]; Ser154 [SIGNOR; PMID 12050114, 12151396]; Ser164 [SIGNOR; PMID 12050114, 12151396]
- Tp53: Ser20 [SIGNOR; PMID 11896587]
- Ywhaz: Ser184 [SIGNOR; PMID 15071501]